IMP biosynthesis via salvage pathway in Geodermatophilus normandii

Class: Purine metabolism. Proteins placed by automatic annotation (unreviewed entries).

Sub-pathway: IMP from hypoxanthine
Step 1 of 1: hypoxanthine phosphoribosyltransferase (EC 2.4.2.8). Genes: JD79_00713 (A0A317QEW1)
  GMP + diphosphate = guanine + 5-phospho-alpha-D-ribose 1-diphosphate [RHEA:25424]
  IMP + diphosphate = hypoxanthine + 5-phospho-alpha-D-ribose 1-diphosphate [RHEA:17973]
